Lipoprotein biosynthesis (diacylglyceryl transfer) in Nocardioides jejuensis

Class: Protein modification. Proteins placed by automatic annotation (unreviewed entries).

Member: phosphatidylglycerol--prolipoprotein diacylglyceryl transferase (EC 2.5.1.145). Genes: lgt (EPD65_10120, A0A4R1BZM5)
  L-cysteinyl-[prolipoprotein] + a 1,2-diacyl-sn-glycero-3-phospho-(1'-sn-glycerol) = an S-1,2-diacyl-sn-glyceryl-L-cysteinyl-[prolipoprotein] + sn-glycerol 1-phosphate + H(+) [RHEA:56712]
